A KEGG organism pathway
Organism: Acinetobacter lactucae (Prokaryotes > Bacteria > other Gammaproteobacteria > Acinetobacter)
The steps and any description are KEGG's general ones. This genome's genes are matched to them by orthology.

[Genes]
  OTEC02_03175: carnitine dehydratase [K01796; EC 5.1.99.4]
  OTEC02_08425: long-chain fatty acid--CoA ligase [K01897; EC 6.2.1.3]
  OTEC02_17725: long-chain fatty acid--CoA ligase [K01897; EC 6.2.1.3]
  OTEC02_13620: NADH pyrophosphatase [K03426; EC 3.6.1.22]
  OTEC02_04985: isocitrate dehydrogenase, NADP-dependent [K00031; EC 1.1.1.42]
  OTEC02_04995: isocitrate dehydrogenase (NADP(+)) [K00031; EC 1.1.1.42]
  OTEC02_11340: hydroxymethylglutaryl-CoA lyase [K01640; EC 4.1.3.4]
  OTEC02_04345: hypothetical protein [K03781; EC 1.11.1.6]
  OTEC02_11240: catalase HPII [K03781; EC 1.11.1.6]
  OTEC02_12295: catalase [K03781; EC 1.11.1.6]
  OTEC02_01765: superoxide dismutase [K04565; EC 1.15.1.1]
  OTEC02_05550: superoxide dismutase [Fe] [K04564; EC 1.15.1.1]

Name of this pathway: Peroxisome - Acinetobacter lactucae
KEGG pathway alc04146
Class: Cellular Processes > Transport and catabolism
